Vitamins and Cofactor Biosynthesis in Bacteroides faecichinchillae JCM 17102
Subsystem of EMBL GEMs Bacteroides faecichinchillae JCM 17102, a genome-scale metabolic model of Bacteroides faecichinchillae JCM 17102. It holds 4 reactions and 2 genes.
The model file names no subsystems; reactions are grouped by the subsystem or pathway that their identifiers have in BiGG, VMH, KEGG or MetaCyc, so a group may be only a fragment of its pathway.

reaction | equation | compartment | EC | gene rule | PMID
Hydroxymethylpyrimidine kinase (CTP) | 4-Amino-5-hydroxymethyl-2-methylpyrimidine + CTP -> 4-Amino-2-methyl-5-phosphomethylpyrimidine + CDP + H+ | cytosol | - | WP_025075307.1 | -
Hydroxymethylpyrimidine kinase (UTP) | 4-Amino-5-hydroxymethyl-2-methylpyrimidine + UTP -> 4-Amino-2-methyl-5-phosphomethylpyrimidine + H+ + UDP | cytosol | - | WP_025075307.1 | -
Hydroxymethylpyrimidine kinase (GTP) | 4-Amino-5-hydroxymethyl-2-methylpyrimidine + GTP -> 4-Amino-2-methyl-5-phosphomethylpyrimidine + GDP + H+ | cytosol | - | WP_025075307.1 | -
Phosphopantothenate-cysteine ligase | D-4'-Phosphopantothenate + CTP + L-Cysteine -> N-((R)-4-Phosphopantothenoyl)-L-cysteine + CDP + H+ + Phosphate | cytosol | 6.3.2.5 | WP_025076200.1 | -